A KEGG organism pathway
Organism: Pediococcus siamensis (Prokaryotes > Bacteria > Bacilli > Pediococcus)
Genes are placed on KEGG's reference pathway by orthology. The organism may not use every step.
Only part of this genome's gene assignments is listed here.

[Reactions]
D-Xylulose <=> D-Xylulose 5-phosphate. ATP + D-Xylulose <=> ADP + D-Xylulose 5-phosphate (R01639, EC 2.7.1.17). Catalysed by xylulokinase: xylB (ACLJJ6_09235).
D-Glucose 1-phosphate => UDP-glucose. UTP + D-Glucose 1-phosphate <=> Diphosphate + UDP-glucose (R00289, EC 2.7.7.9). Catalysed by UTP--glucose-1-phosphate uridylyltransferase: galU (ACLJJ6_07310).
D-Xylose <=> D-Xylulose (R01432, EC 5.3.1.5). Catalysed by xylose isomerase: xylA (ACLJJ6_09240).

The pathway described above: Pentose and glucuronate interconversions - Pediococcus siamensis
KEGG pathway psis00040
Class: Metabolism > Carbohydrate metabolism
